Pyrimidine metabolism - Marvinbryantia formatexigens
KEGG pathway mfor00240
Organism: Marvinbryantia formatexigens (Prokaryotes > Bacteria > Clostridia > Marvinbryantia)
Genes are placed on KEGG's reference pathway by orthology. The organism may not use every step.
Only part of this genome's gene assignments is listed here.
Class: Metabolism > Nucleotide metabolism

De novo pyrimidine biosynthesis, glutamine (+ PRPP) => UMP (module M00051, complete in this genome):
Step 1: L-Glutamine => Carbamoyl phosphate. 2 ATP + L-Glutamine + HCO3- + H2O <=> 2 ADP + Orthophosphate + L-Glutamate + Carbamoyl phosphate (R00575, EC 6.3.5.5). Catalysed by carbamoyl-phosphate synthase large subunit: carB (NQ534_06525), carB (NQ534_17215); carbamoyl-phosphate synthase small subunit: NQ534_17210.
Step 2: Carbamoyl phosphate => N-Carbamoyl-L-aspartate. Carbamoyl phosphate + L-Aspartate <=> Orthophosphate + N-Carbamoyl-L-aspartate (R01397, EC 2.1.3.2). Catalysed by aspartate carbamoyltransferase catalytic subunit: pyrB (NQ534_21215); aspartate carbamoyltransferase regulatory subunit: NQ534_21220.
Step 3: N-Carbamoyl-L-aspartate <=> (S)-Dihydroorotate. (S)-Dihydroorotate + H2O <=> N-Carbamoyl-L-aspartate (R01993, EC 3.5.2.3). Catalysed by dihydroorotase: NQ534_13875.
Step 4: (S)-Dihydroorotate <=> Orotate. (S)-Dihydroorotate + NAD+ <=> Orotate + H+ + NADH (R01869, EC 1.3.1.14). Catalysed by dihydroorotate dehydrogenase (NAD+) catalytic subunit: NQ534_13885.
Step 5: Orotate + 5-Phospho-alpha-D-ribose 1-diphosphate <=> Orotidine 5'-phosphate. Orotidine 5'-phosphate + Diphosphate <=> Orotate + 5-Phospho-alpha-D-ribose 1-diphosphate (R01870, EC 2.4.2.10). Catalysed by orotate phosphoribosyltransferase: pyrE (NQ534_05565).
Step 6: Orotidine 5'-phosphate => UMP. Orotidine 5'-phosphate <=> UMP + CO2 (R00965, EC 4.1.1.23). Catalysed by orotidine-5'-phosphate decarboxylase: pyrF (NQ534_05615).

Pyrimidine ribonucleotide biosynthesis, UMP => UDP/UTP,CDP/CTP (module M00052, partly present):
Step 1: UMP <=> UDP. ATP + UMP <=> ADP + UDP (R00158, EC 2.7.4.22). Catalysed by uridylate kinase: pyrH (NQ534_17175).
Step 2: UDP <=> UTP. Reaction R00156.
Step 3: UTP => CTP. ATP + UTP + Ammonia <=> ADP + Orthophosphate + CTP (R00571, EC 6.3.4.2). Catalysed by CTP synthase: NQ534_08295. Alternatively: ATP + UTP + L-Glutamine + H2O <=> ADP + Orthophosphate + CTP + L-Glutamate (R00573, EC 6.3.4.2). Catalysed by CTP synthase: NQ534_08295.
Step 4: CTP <=> CDP. Reaction R00570.

Further reactions:
* UDP => dUDP. dUDP + Thioredoxin disulfide + H2O <=> Thioredoxin + UDP (R02018, EC 1.17.4.1). Catalysed by ribonucleoside-diphosphate reductase alpha chain: NQ534_03715.
* dUTP => dUMP. dUTP + H2O <=> dUMP + Diphosphate (R02100, EC 3.6.1.23). Catalysed by dUTP diphosphatase: NQ534_01040, NQ534_05990.
* dUMP => dTMP. dUMP + 5,10-Methylenetetrahydrofolate <=> Dihydrofolate + dTMP (R02101, EC 2.1.1.45). Catalysed by thymidylate synthase: thyA (NQ534_20380).
* Uracil => UMP. UMP + Diphosphate <=> Uracil + 5-Phospho-alpha-D-ribose 1-diphosphate (R00966, EC 2.4.2.9). Catalysed by uracil phosphoribosyltransferase: upp (NQ534_07460).
* Uridine => UMP. ATP + Uridine <=> ADP + UMP (R00964, EC 2.7.1.48). Catalysed by uridine kinase: udk (NQ534_00160), NQ534_21310.
* Uridine => UMP. UTP + Uridine <=> UDP + UMP (R00967). Catalysed by uridine kinase: udk, NQ534_21310.
* Uridine => UMP. GTP + Uridine <=> GDP + UMP (R00968, EC 2.7.1.48). Catalysed by uridine kinase: udk, NQ534_21310.
* Uridine => UMP. ITP + Uridine <=> IDP + UMP (R00970). Catalysed by uridine kinase: udk, NQ534_21310.
* Uridine <=> Uracil. Uridine + Orthophosphate <=> Uracil + alpha-D-Ribose 1-phosphate (R01876, EC 2.4.2.2). Catalysed by pyrimidine-nucleoside phosphorylase: NQ534_07395.
* Uridine => UMP. dGTP + Uridine <=> dGDP + UMP (R01880). Catalysed by uridine kinase: udk, NQ534_21310.
* Uridine => UMP. dTTP + Uridine <=> dTDP + UMP (R02097). Catalysed by uridine kinase: udk, NQ534_21310.
* Uridine => UMP. dCTP + Uridine <=> dCDP + UMP (R02327). Catalysed by uridine kinase: udk, NQ534_21310.
* Uridine => UMP. dUTP + Uridine <=> dUDP + UMP (R02332). Catalysed by uridine kinase: udk, NQ534_21310.
* Deoxyuridine => dUMP. ATP + Deoxyuridine <=> ADP + dUMP (R02099, EC 2.7.1.21). Catalysed by thymidine kinase: NQ534_08855.
* Deoxyuridine <=> Uracil. Deoxyuridine + Orthophosphate <=> Uracil + 2-Deoxy-D-ribose 1-phosphate (R02484, EC 2.4.2.2). Catalysed by pyrimidine-nucleoside phosphorylase: NQ534_07395.
* Thymidine => dTMP. ATP + Thymidine <=> ADP + dTMP (R01567, EC 2.7.1.21). Catalysed by thymidine kinase: NQ534_08855.
* Thymidine <=> Thymine + 2-Deoxy-D-ribose 1-phosphate. Thymidine + Orthophosphate <=> Thymine + 2-Deoxy-D-ribose 1-phosphate (R01570, EC 2.4.2.2). Catalysed by pyrimidine-nucleoside phosphorylase: NQ534_07395.
* UTP => dUTP. UTP + Formate <=> dUTP + CO2 + H2O (R11635, EC 1.1.98.6). Catalysed by ribonucleoside-triphosphate reductase (formate): NQ534_07775, nrdD (NQ534_20905).
* Cytosine <=> Cytidine. Cytidine + Orthophosphate <=> Cytosine + alpha-D-Ribose 1-phosphate (R02296, EC 2.4.2.2). Catalysed by pyrimidine-nucleoside phosphorylase: NQ534_07395.
* Cytidine => CMP. ATP + Cytidine <=> ADP + CMP (R00513, EC 2.7.1.48). Catalysed by uridine kinase: udk, NQ534_21310.
* Cytidine => CMP. UTP + Cytidine <=> UDP + CMP (R00516). Catalysed by uridine kinase: udk, NQ534_21310.
* CMP <=> CDP. ATP + CMP <=> ADP + CDP (R00512, EC 2.7.4.25). Catalysed by CMP/dCMP kinase: cmk (NQ534_02960).
* CDP => dCDP. dCDP + Thioredoxin disulfide + H2O <=> Thioredoxin + CDP (R02024, EC 1.17.4.1). Catalysed by ribonucleoside-diphosphate reductase alpha chain: NQ534_03715.
* dCMP => dUMP. dCMP + H2O <=> dUMP + Ammonia (R01663, EC 3.5.4.12). Catalysed by dCMP deaminase: NQ534_07455.
* dCMP <=> dCDP. ATP + dCMP <=> ADP + dCDP (R01665, EC 2.7.4.25). Catalysed by CMP/dCMP kinase: cmk.
* Deoxycytidine => Deoxyuridine. Deoxycytidine + H2O <=> Deoxyuridine + Ammonia (R02485, EC 3.5.4.5). Catalysed by cytidine deaminase: cdd (NQ534_04035).
* Cytidine => CMP. GTP + Cytidine <=> GDP + CMP (R00517, EC 2.7.1.48). Catalysed by uridine kinase: udk, NQ534_21310.
* Cytidine => CMP. dATP + Cytidine <=> dADP + CMP (R01548). Catalysed by uridine kinase: udk, NQ534_21310.
* Cytidine => Uridine. Cytidine + H2O <=> Uridine + Ammonia (R01878, EC 3.5.4.5). Catalysed by cytidine deaminase: cdd.
* Cytidine => CMP. dGTP + Cytidine <=> dGDP + CMP (R02091). Catalysed by uridine kinase: udk, NQ534_21310.
* Cytidine => CMP. dCTP + Cytidine <=> dCDP + CMP (R02371). Catalysed by uridine kinase: udk, NQ534_21310.
* Cytidine => CMP. dUTP + Cytidine <=> dUDP + CMP (R02372). Catalysed by uridine kinase: udk, NQ534_21310.
* CTP => dCTP. CTP + Formate <=> dCTP + CO2 + H2O (R11636, EC 1.1.98.6). Catalysed by ribonucleoside-triphosphate reductase (formate): NQ534_07775, nrdD.

Modules complete in this genome:
* De novo pyrimidine biosynthesis, glutamine (+ PRPP) => UMP (M00051)
